EMBL GEMs Peptoanaerobacter stomatis CM2: Pentose phosphate pathway
Organism: Peptoanaerobacter stomatis CM2
13 reactions and 9 genes.
The model file names no subsystems; reactions are grouped by the subsystem or pathway that their identifiers have in BiGG, VMH, KEGG or MetaCyc, so a group may be only a fragment of its pathway.

reaction | equation | compartment | EC | gene rule | PMID
EDA: 2-dehydro-3-deoxy-phosphogluconate aldolase | 2-Dehydro-3-deoxy-D-gluconate 6-phosphate => Glyceraldehyde 3-phosphate + Pyruvate | cytosol | 4.1.2.55 | WP_009527495.1 | -
TALA: Transaldolase | Glyceraldehyde 3-phosphate + Sedoheptulose 7-phosphate <=> D-Erythrose 4-phosphate + D-Fructose 6-phosphate | cytosol | 2.2.1.2 | WP_009527400.1 | -
TKT2: Transketolase | D-Erythrose 4-phosphate + D-Xylulose 5-phosphate <=> D-Fructose 6-phosphate + Glyceraldehyde 3-phosphate | cytosol | 2.2.1.1 | WP_009528229.1 | -
TKT1: Transketolase | Alpha-D-Ribose 5-phosphate + D-Xylulose 5-phosphate <=> Glyceraldehyde 3-phosphate + Sedoheptulose 7-phosphate | cytosol | 2.2.1.1 | WP_009528229.1 | -
PFK_3: Phosphofructokinase (s7p) | ATP + Sedoheptulose 7-phosphate => ADP + H+ + Sedoheptulose 1,7-bisphosphate | cytosol | 2.7.1.11 | WP_009526804.1 | -
SBP: Sedoheptulose-bisphosphatase | H2O + Sedoheptulose 1,7-bisphosphate => Phosphate + Sedoheptulose 7-phosphate | cytosol | 3.1.3.37 | - | -
G6PDH2r: Glucose 6-phosphate dehydrogenase | D-Glucose 6-phosphate + NADP+ <=> 6-phospho-D-glucono-1,5-lactone + H+ + NADPH | cytosol | 1.1.1.49 | WP_009526957.1 | -
PGL: 6-phosphogluconolactonase | 6-phospho-D-glucono-1,5-lactone + H2O => 6-Phospho-D-gluconate + H+ | cytosol | 3.1.1.31 | - | -
GND: Phosphogluconate dehydrogenase | 6-Phospho-D-gluconate + NADP+ => CO2 + NADPH + D-Ribulose 5-phosphate | cytosol | 1.1.1.44 | WP_009526958.1 | -
RPE: Ribulose 5-phosphate 3-epimerase | D-Ribulose 5-phosphate <=> D-Xylulose 5-phosphate | cytosol | 5.1.3.1 | WP_009528098.1 | -
RPI: Ribose-5-phosphate isomerase | Alpha-D-Ribose 5-phosphate <=> D-Ribulose 5-phosphate | cytosol | 5.3.1.6 | WP_009526797.1 | -
G6PI: Glucose 6 phosphate isomerase | D-Glucose 6-phosphate <=> Beta D glucose 6 phosphate | cytosol | 5.3.1.9 | WP_009528108.1 | -
G6PBDH: Beta-D-Glucose-6-phosphate NADP+ 1-oxoreductase | NADP+ + Beta D glucose 6 phosphate => 6-phospho-D-glucono-1,5-lactone + H+ + NADPH | cytosol | 1.1.1.49 | WP_009526957.1 | -

Genes: WP_009527495.1, WP_009526957.1, WP_009528108.1, WP_009526958.1, WP_009526804.1, WP_009528098.1, WP_009526797.1, WP_009527400.1, WP_009528229.1